One subsystem of AGORA2 Bacteroides finegoldii ERR1022319, a genome-scale metabolic model of Bacteroides finegoldii ERR1022319, version 2.01: 4 reactions and 7 genes.

1. 8-amino-7-oxononanoate synthase, EC 2.3.1.47
   L-alanine + H+ + Pimeloyl-CoA <=> 8-Amino-7-oxononanoate + CO2 + CoA  (cytosol)
   Genes: ERR1022319.contigs.RAST.CDS.2779 or ERR1022319.contigs.RAST.CDS.1886

2. adenosylmethionine-8-amino-7-oxononanoate transaminase, EC 2.6.1.62
   8-Amino-7-oxononanoate + S-Adenosyl-L-methionine <=> S-Adenosyl-4-methylthio-2-oxobutanoate + 7,8-Diaminononanoate  (cytosol)
   Genes: ERR1022319.contigs.RAST.CDS.1887

3. dethiobiotin synthase, EC 6.3.3.3
   ATP + CO2 + 7,8-Diaminononanoate => ADP + Dethiobiotin + 3 H+ + phosphate  (cytosol)
   Genes: ERR1022319.contigs.RAST.CDS.1884 or ERR1022319.contigs.RAST.CDS.1883

4. biotin-carboxyl-carrier-protein:carbon-dioxide ligase (ADP-forming)
   Holocarboxylase (biotin covalent bound to Lys residue of apoC) + ATP + Bicarbonate => ADP + Carboxybiotin-carboxyl-carrier protein + H+ + phosphate  (cytosol)
   Genes: unknown gene and ERR1022319.contigs.RAST.CDS.2473 and ERR1022319.contigs.RAST.CDS.2474 and unknown gene

Subsystem: Biotin metabolism